One subsystem of 1756150.10 (emmamglass/ProbioticsAndWomensHealth), a genome-scale metabolic model of Elizabethkingia ursingii: 28 reactions and 38 genes.
The model file names no subsystems; reactions are grouped by the subsystem or pathway that their identifiers have in BiGG, VMH, KEGG or MetaCyc, so a group may be only a fragment of its pathway.
The model names genes by KEGG entries, such as ego:BBD34_00370. These are probably homologs, not this organism's own genes.

- L-Homoserine + ATP → O-Phospho-L-homoserine + ADP + H+ in the cytosol. ATP:L-homoserine O-phosphotransferase (EC 2.7.1.39), encoded by ego:BBD34_00370.
- H2O + O-Phospho-L-homoserine → Phosphate + L-Threonine in the cytosol. O-Phospho-L-homoserine phospho-lyase (adding water) (EC 4.2.3.1, 4.2.99.2), encoded by ego:BBD34_00375.
- L-Threonine + NAD ⇌ L-2-Amino-acetoacetate + NADH + H+ in the cytosol. L-Threonine:NAD+ oxidoreductase (EC 1.1.1.103), encoded by spib:G8759_17270.
- Acetyl-CoA + Glycine ⇌ CoA + L-2-Amino-acetoacetate in the cytosol. Acetyl-Coa:Glycine C-Acetyltransferase (EC 2.3.1.29), encoded by ego:BBD34_02145 or ego:BBD34_01195.
- L-Threonine ⇌ Glycine + Acetaldehyde in the cytosol. Threonine Aldolase (EC 4.1.2.5), encoded by ego:BBD34_01035 or ego:BBD34_05615.
- Lipoylprotein + Glycine + H+ ⇌ S-Aminomethyldihydrolipoylprotein + CO2 in the cytosol. Glycine-Cleavage Complex (Lipoylprotein), Mitochondrial (EC 1.4.4.2), encoded by ego:BBD34_02065.
- Tetrahydrofolate + S-Aminomethyldihydrolipoylprotein ⇌ NH3 + 5-10-Methylenetetrahydrofolate + Dihydrolipolprotein in the cytosol. S-Aminomethyldihydrolipoylprotein:(6S)-Tetrahydrofolate Aminomethyltransferase (Ammonia-Forming) (EC 2.1.2.10), encoded by ego:BBD34_18515.
- L-Serine + Tetrahydrofolate ⇌ H2O + Glycine + 5-10-Methylenetetrahydrofolate in the cytosol. 5,10-Methylenetetrahydrofolate:glycine hydroxymethyltransferase (EC 2.1.2.1), encoded by aji:C0Z10_10315 or ego:BBD34_05970.
- L-Allothreonine ⇌ Glycine + Acetaldehyde in the cytosol. Rxn0-5234.M.Chlamyexp.L-Allo-Threonine (EC 4.1.2.48, 4.1.2.49, 4.1.2.5), encoded by ego:BBD34_01035 or ego:BBD34_05615.
- Dihydrolipolprotein + NAD ⇌ NADH + H+ + Lipoylprotein in the cytosol. dihydrolipoylprotein:NAD+ oxidoreductase (EC 1.8.1.4), encoded by ego:BBD34_01790 or elz:FCS00_06615 or ego:BBD34_01120.
- L-Threonine → NH3 + 2-Oxobutyrate in the cytosol. L-serine dehydratase (EC 4.3.1.19), encoded by ego:BBD34_06485.
- ATP + L-Aspartate ⇌ 4-Phospho-L-aspartate + ADP in the cytosol. Aspartate Kinase (EC 2.7.2.4), encoded by ego:BBD34_05075 or ego:BBD34_03835 or ego:BBD34_07365 or ego:BBD34_00365.
- NADPH + H+ + 4-Phospho-L-aspartate ⇌ NADP + Phosphate + L-Aspartate4-semialdehyde in the cytosol. Aspartate-Semialdehyde Dehydrogenase (EC 1.2.1.11), encoded by eao:BD94_3812 or kci:CKCE_0405.
- L-Aspartate4-semialdehyde + L-Glutamate ⇌ L-2,4-Diaminobutyrate + 2-Oxoglutarate in the cytosol. L-2,4-diaminobutyrate:2-oxoglutarate 4-aminotransferase (EC 2.6.1.-, 2.6.1.76), encoded by bps:BPSS1635.
- phosphoserine + 2-Oxoglutarate ⇌ 3-Phosphonooxypyruvate + L-Glutamate in the cytosol. 3Php Transaminase (EC 2.6.1.52), encoded by ego:BBD34_01090.
- NAD + 3-Phosphoglycerate ⇌ NADH + H+ + 3-Phosphonooxypyruvate in the cytosol. Phosphoglycerate Dehydrogenase (EC 1.1.1.95), encoded by ego:BBD34_12190 or ego:BBD34_01095 or ego:BBD34_08255 or ego:BBD34_18545.
- H+ + L-2,4-Diaminobutyrate → 1,3-Propanediamine + CO2 in the cytosol. L-2,4-diaminobutanoate carboxy-lyase (EC 4.1.1.86), encoded by ego:BBD34_00580.
- (2S)-2-acetamido-4-aminobutanoate + H2O ⇌ Acetate + L-2,4-Diaminobutyrate in the cytosol. N2-acetyl-L-2,4-diaminobutanoate amidohydrolase (EC 3.5.1.-, 3.5.1.125), encoded by daa:AKL17_0185.
- NAD + L-Homoserine ⇌ NADH + H+ + L-Aspartate4-semialdehyde in the cytosol. Homoserine Dehydrogenase (EC 1.1.1.3), encoded by ego:BBD34_07365 or ego:BBD34_00365.
- NADP + L-Homoserine ⇌ NADPH + H+ + L-Aspartate4-semialdehyde in the cytosol. Homoserine Dehydrogenase (EC 1.1.1.3), encoded by ego:BBD34_07365 or ego:BBD34_00365.
- Creatine + H2O → Sarcosine + Urea in the cytosol. Creatine amidinohydrolase (EC 3.5.3.3), encoded by cfn:CFAL_02435.
- D-Serine → NH3 + Pyruvate in the cytosol. D-Serine Ammonia-Lyase (EC 4.3.1.18), encoded by vvy:VVA1146.
- H2O + phosphoserine → Phosphate + L-Serine in the cytosol. L-O-Phosphoserine phosphohydrolase (EC 3.1.3.3), encoded by pcat:Pcatena_05720.
- L-Serine + CDP-diacylglycerol ⇌ ps_BS + CMP + H+ in the cytosol. Cdp-Diacylglycerol:L-Serine 3-Phosphatidyltransferase (EC 2.7.8.8), encoded by ego:BBD34_11595.
- L-Serine → NH3 + Pyruvate in the cytosol. L-Serine Ammonia-Lyase (EC 4.2.1.13, 4.3.1.17, 4.3.1.19), encoded by ego:BBD34_03570 or ego:BBD34_06485.
- L-Serine + Indoleglycerol phosphate ⇌ H2O + L-Tryptophan + Glyceraldehyde3-phosphate in the cytosol. Tryptophan Synthase (EC 4.2.1.20), encoded by emn:M876_07605 or ego:BBD34_18830.
- L-Serine + H+ + H2S ⇌ H2O + L-Cysteine in the cytosol. L-Serine Hydro-Lyase (Adding Hydrogen Sulfide, L-Cysteine-Forming) (EC 4.2.1.22), encoded by ego:BBD34_02140 or elz:FCS00_05625.
- L-Serine + Homocysteine ⇌ (2R)-2-azaniumyl-4-{[(2R)-2-azaniumyl-2-carboxylatoethyl]sulfanyl}butanoate + H2O in the cytosol. CYSTATHIONINE-BETA-SYNTHASE-RXN (EC 4.2.1.22), encoded by ego:BBD34_02140 or elz:FCS00_05625.

Subsystem: Glycine, serine and threonine metabolism